Taurine biosynthesis in Upupa epops

Class: Organosulfur biosynthesis. Proteins placed by automatic annotation (unreviewed entries).

Sub-pathway: hypotaurine from L-cysteine
Step 1 of 2: cysteine dioxygenase (EC 1.13.11.20). Genes: Cdo1 (UPUEPO_R05600, A0A7K6BK22)
  L-cysteine + O2 = 3-sulfino-L-alanine + H(+) [RHEA:20441]
